Phenylalanine, tyrosine and tryptophan biosynthesis - Acetobacter vaccinii
KEGG pathway acek00400
Organism: Acetobacter vaccinii (Prokaryotes > Bacteria > Alphaproteobacteria > Acetobacter)
Derived from the reference map by orthology, which does not show that the pathway is active here.
Only part of this genome's gene assignments is listed here.
Class: Metabolism > Amino acid metabolism

## Shikimate pathway, phosphoenolpyruvate + erythrose-4P => chorismate (module M00022, complete in this genome)
1. Phosphoenolpyruvate + D-Erythrose 4-phosphate => 2-Dehydro-3-deoxy-D-arabino-heptonate 7-phosphate. Phosphoenolpyruvate + D-Erythrose 4-phosphate + H2O <=> 2-Dehydro-3-deoxy-D-arabino-heptonate 7-phosphate + Orthophosphate (R01826, EC 2.5.1.54). Catalysed by 3-deoxy-7-phosphoheptulonate synthase: FLP30_08325.
2. 2-Dehydro-3-deoxy-D-arabino-heptonate 7-phosphate => 3-Dehydroquinate. 2-Dehydro-3-deoxy-D-arabino-heptonate 7-phosphate <=> 3-Dehydroquinate + Orthophosphate (R03083, EC 4.2.3.4). Catalysed by shikimate kinase / 3-dehydroquinate synthase: FLP30_01205.
3. 3-Dehydroquinate <=> 3-Dehydroshikimate. 3-Dehydroquinate <=> 3-Dehydroshikimate + H2O (R03084, EC 4.2.1.10). Catalysed by 3-dehydroquinate dehydratase II: aroQ (FLP30_05405).
4. 3-Dehydroshikimate <=> Shikimate. Reaction R02413.
5. Shikimate => Shikimate 3-phosphate. ATP + Shikimate <=> ADP + Shikimate 3-phosphate (R02412, EC 2.7.1.71). Catalysed by shikimate kinase / 3-dehydroquinate synthase: FLP30_01205.
6. Shikimate 3-phosphate <=> 5-O-(1-Carboxyvinyl)-3-phosphoshikimate. Phosphoenolpyruvate + Shikimate 3-phosphate <=> Orthophosphate + 5-O-(1-Carboxyvinyl)-3-phosphoshikimate (R03460, EC 2.5.1.19). Catalysed by 3-phosphoshikimate 1-carboxyvinyltransferase: aroA (FLP30_03990).
7. 5-O-(1-Carboxyvinyl)-3-phosphoshikimate => Chorismate. 5-O-(1-Carboxyvinyl)-3-phosphoshikimate <=> Chorismate + Orthophosphate (R01714, EC 4.2.3.5). Catalysed by chorismate synthase: aroC (FLP30_12090).

## Tryptophan biosynthesis, chorismate => tryptophan (module M00023, complete in this genome)
1. Chorismate => Anthranilate. Chorismate + Ammonia <=> Anthranilate + Pyruvate + H2O (R00985, EC 4.1.3.27). Catalysed by anthranilate synthase component I: trpE (FLP30_11755); anthranilate synthase component II: FLP30_11760. Alternatively: Chorismate + L-Glutamine <=> Anthranilate + Pyruvate + L-Glutamate (R00986, EC 4.1.3.27). Catalysed by anthranilate synthase component I: trpE; anthranilate synthase component II: FLP30_11760.
2. Anthranilate <=> N-(5-Phospho-D-ribosyl)anthranilate. N-(5-Phospho-D-ribosyl)anthranilate + Diphosphate <=> Anthranilate + 5-Phospho-alpha-D-ribose 1-diphosphate (R01073, EC 2.4.2.18). Catalysed by anthranilate phosphoribosyltransferase: trpD (FLP30_11765).
3. N-(5-Phospho-D-ribosyl)anthranilate <=> 1-(2-Carboxyphenylamino)-1-deoxy-D-ribulose 5-phosphate (R03509, EC 5.3.1.24). Catalysed by phosphoribosylanthranilate isomerase: FLP30_07795.
4. 1-(2-Carboxyphenylamino)-1-deoxy-D-ribulose 5-phosphate <=> Indoleglycerol phosphate. 1-(2-Carboxyphenylamino)-1-deoxy-D-ribulose 5-phosphate <=> Indoleglycerol phosphate + CO2 + H2O (R03508, EC 4.1.1.48). Catalysed by indole-3-glycerol phosphate synthase: trpC (FLP30_11770).
5. Indoleglycerol phosphate <=> L-Tryptophan. L-Serine + Indoleglycerol phosphate <=> L-Tryptophan + D-Glyceraldehyde 3-phosphate + H2O (R02722, EC 4.2.1.20). Catalysed by tryptophan synthase alpha chain: FLP30_02355; tryptophan synthase beta chain: trpB (FLP30_02360).

## Further reactions
* Phenylpyruvate <=> L-Phenylalanine. L-Phenylalanine + 2-Oxoglutarate <=> Phenylpyruvate + L-Glutamate (R00694, EC 2.6.1.1, 2.6.1.9). Catalysed by aspartate aminotransferase: FLP30_08120, FLP30_08125; histidinol-phosphate aminotransferase: FLP30_07675.
* Prephenate <=> 3-(4-Hydroxyphenyl)pyruvate. Prephenate + NAD+ <=> 3-(4-Hydroxyphenyl)pyruvate + CO2 + NADH + H+ (R01728, EC 1.3.1.12). Catalysed by cyclohexadieny/prephenate dehydrogenase: FLP30_07035.
* 3-(4-Hydroxyphenyl)pyruvate <=> L-Tyrosine. L-Tyrosine + 2-Oxoglutarate <=> 3-(4-Hydroxyphenyl)pyruvate + L-Glutamate (R00734, EC 2.6.1.1, 2.6.1.9). Catalysed by aspartate aminotransferase: FLP30_08120, FLP30_08125; histidinol-phosphate aminotransferase: FLP30_07675.
* L-Arogenate => L-Tyrosine. L-Arogenate + NAD+ <=> L-Tyrosine + CO2 + NADH + H+ (R00732, EC 1.3.1.43). Catalysed by cyclohexadieny/prephenate dehydrogenase: FLP30_07035.
* Indoleglycerol phosphate <=> Indole. Indoleglycerol phosphate <=> Indole + D-Glyceraldehyde 3-phosphate (R02340, EC 4.2.1.20). Catalysed by tryptophan synthase alpha chain: FLP30_02355; tryptophan synthase beta chain: trpB.
* Indole => L-Tryptophan. L-Serine + Indole <=> L-Tryptophan + H2O (R00674, EC 4.2.1.20). Catalysed by tryptophan synthase alpha chain: FLP30_02355; tryptophan synthase beta chain: trpB.

## Modules complete in this genome
* Shikimate pathway, phosphoenolpyruvate + erythrose-4P => chorismate (M00022)
* Tryptophan biosynthesis, chorismate => tryptophan (M00023)
